# Citrate cycle (TCA cycle) - Streptomyces sp. NL15-2K
KEGG pathway kbu00020
Organism: Streptomyces sp. NL15-2K (Prokaryotes > Bacteria > Actinomycetota > Streptomyces)
The steps and any description are KEGG's general ones. This genome's genes are matched to them by orthology.
Class: Metabolism > Carbohydrate metabolism

Citrate cycle (TCA cycle, Krebs cycle) (module M00009, complete in this genome):
(1) Acetyl-CoA + Oxaloacetate <=> Citrate. Citrate + CoA <=> Acetyl-CoA + H2O + Oxaloacetate (R00351, EC 2.3.3.1). Catalysed by citrate synthase: Q4V64_17985, Q4V64_22955.
(2) Citrate <=> Isocitrate. Citrate <=> cis-Aconitate + H2O (R01325, EC 4.2.1.3). Catalysed by aconitate hydratase: acnA (Q4V64_39685), Q4V64_02805. Then: Isocitrate <=> cis-Aconitate + H2O (R01900, EC 4.2.1.3). Catalysed by aconitate hydratase: acnA, Q4V64_02805. Alternatively: Citrate <=> Isocitrate (R01324, EC 4.2.1.3). Catalysed by aconitate hydratase: acnA, Q4V64_02805.
(3) Isocitrate => 2-Oxoglutarate. Isocitrate + NADP+ <=> Oxalosuccinate + NADPH + H+ (R01899, EC 1.1.1.42). Catalysed by isocitrate dehydrogenase: Q4V64_05600. Then: Oxalosuccinate <=> 2-Oxoglutarate + CO2 (R00268, EC 1.1.1.42). Catalysed by isocitrate dehydrogenase: Q4V64_05600. Alternatively: Isocitrate + NADP+ <=> 2-Oxoglutarate + CO2 + NADPH + H+ (R00267, EC 1.1.1.42). Catalysed by isocitrate dehydrogenase: Q4V64_05600.
(4) 2-Oxoglutarate + Enzyme N6-(lipoyl)lysine => [Dihydrolipoyllysine-residue succinyltransferase] S-succinyldihydrolipoyllysine. 2-Oxoglutarate + Thiamin diphosphate <=> 3-Carboxy-1-hydroxypropyl-ThPP + CO2 (R00621, EC 1.2.4.2). Catalysed by multifunctional 2-oxoglutarate metabolism enzyme: Q4V64_35245. Then: 3-Carboxy-1-hydroxypropyl-ThPP + Enzyme N6-(lipoyl)lysine <=> [Dihydrolipoyllysine-residue succinyltransferase] S-succinyldihydrolipoyllysine + Thiamin diphosphate (R03316, EC 1.2.4.2). Catalysed by multifunctional 2-oxoglutarate metabolism enzyme: Q4V64_35245. Alternatively: 2-Oxoglutarate + Enzyme N6-(lipoyl)lysine <=> [Dihydrolipoyllysine-residue succinyltransferase] S-succinyldihydrolipoyllysine + CO2 (R01700, EC 1.2.4.2). Catalysed by multifunctional 2-oxoglutarate metabolism enzyme: Q4V64_35245.
(5) [Dihydrolipoyllysine-residue succinyltransferase] S-succinyldihydrolipoyllysine <=> Succinyl-CoA + Enzyme N6-(dihydrolipoyl)lysine. Succinyl-CoA + Enzyme N6-(dihydrolipoyl)lysine <=> CoA + [Dihydrolipoyllysine-residue succinyltransferase] S-succinyldihydrolipoyllysine (R02570, EC 2.3.1.61). Catalysed by multifunctional 2-oxoglutarate metabolism enzyme: Q4V64_35245.
(6) Enzyme N6-(dihydrolipoyl)lysine <=> Enzyme N6-(lipoyl)lysine. Enzyme N6-(dihydrolipoyl)lysine + NAD+ <=> Enzyme N6-(lipoyl)lysine + NADH + H+ (R07618, EC 1.8.1.4). Catalysed by dihydrolipoyl dehydrogenase: lpdA (Q4V64_13540), lpdA (Q4V64_14125).
* Alternative to steps 4-5: 2-Oxoglutarate <=> Succinyl-CoA. 2 Reduced ferredoxin + Succinyl-CoA + CO2 + 2 H+ <=> 2 Oxidized ferredoxin + 2-Oxoglutarate + CoA (R01197, EC 1.2.7.11, 1.2.7.3). Catalysed by 2-oxoglutarate/2-oxoacid ferredoxin oxidoreductase subunit alpha: Q4V64_30905; 2-oxoglutarate/2-oxoacid ferredoxin oxidoreductase subunit beta: Q4V64_30900.
(7) Succinyl-CoA <=> Succinate. ATP + Succinate + CoA <=> ADP + Orthophosphate + Succinyl-CoA (R00405, EC 6.2.1.5). Catalysed by succinyl-CoA synthetase alpha subunit: sucD (Q4V64_31955), sucD (Q4V64_46140); succinyl-CoA synthetase beta subunit: sucC (Q4V64_31950), sucC (Q4V64_46135).
(8) Succinate <=> Fumarate. Quinone + Succinate <=> Hydroquinone + Fumarate (R02164, EC 1.3.5.1). Catalysed by succinate dehydrogenase flavoprotein subunit: Q4V64_05275, sdhA (Q4V64_32475), Q4V64_34225; succinate dehydrogenase iron-sulfur subunit: Q4V64_05270, Q4V64_32470, Q4V64_34220; succinate dehydrogenase cytochrome b subunit: Q4V64_05280, sdhC (Q4V64_32485); succinate dehydrogenase membrane anchor subunit: Q4V64_32480.
(9) Fumarate <=> (S)-Malate. (S)-Malate <=> Fumarate + H2O (R01082, EC 4.2.1.2). Catalysed by fumarate hydratase, class I: Q4V64_33675; fumarate hydratase, class II: Q4V64_33655.
(10) (S)-Malate <=> Oxaloacetate. (S)-Malate + NAD+ <=> Oxaloacetate + NADH + H+ (R00342, EC 1.1.1.37). Catalysed by malate dehydrogenase: Q4V64_32070.

Pyruvate oxidation, pyruvate => acetyl-CoA (module M00307, complete in this genome):
(1) Pyruvate + Thiamin diphosphate => 2-(alpha-Hydroxyethyl)thiamine diphosphate. Pyruvate + Thiamin diphosphate <=> 2-(alpha-Hydroxyethyl)thiamine diphosphate + CO2 (R00014, EC 1.2.4.1). Catalysed by pyruvate dehydrogenase E1 component subunit alpha: pdhA (Q4V64_43360); pyruvate dehydrogenase E1 component subunit beta: Q4V64_43355; pyruvate dehydrogenase E1 component: aceE (Q4V64_13560), aceE (Q4V64_15050).
(2) 2-(alpha-Hydroxyethyl)thiamine diphosphate + Enzyme N6-(lipoyl)lysine <=> [Dihydrolipoyllysine-residue acetyltransferase] S-acetyldihydrolipoyllysine + Thiamin diphosphate (R03270, EC 1.2.4.1). Catalysed by pyruvate dehydrogenase E1 component subunit alpha: pdhA; pyruvate dehydrogenase E1 component subunit beta: Q4V64_43355; pyruvate dehydrogenase E1 component: aceE.
(3) [Dihydrolipoyllysine-residue acetyltransferase] S-acetyldihydrolipoyllysine <=> Acetyl-CoA + Enzyme N6-(dihydrolipoyl)lysine. Acetyl-CoA + Enzyme N6-(dihydrolipoyl)lysine <=> CoA + [Dihydrolipoyllysine-residue acetyltransferase] S-acetyldihydrolipoyllysine (R02569, EC 2.3.1.12). Catalysed by pyruvate dehydrogenase E2 component (dihydrolipoyllysine-residue acetyltransferase): sucB (Q4V64_13545), Q4V64_43350, Q4V64_49075.
* Alternative to steps 1-3: Pyruvate => Acetyl-CoA. Pyruvate + CoA + NAD+ <=> Acetyl-CoA + CO2 + NADH + H+ (R00209, EC 1.2.1.104). Catalysed by pyruvate dehydrogenase E1 component subunit alpha: pdhA; pyruvate dehydrogenase E1 component subunit beta: Q4V64_43355; pyruvate dehydrogenase E1 component: aceE; dihydrolipoyl dehydrogenase: lpdA; pyruvate dehydrogenase E2 component (dihydrolipoyllysine-residue acetyltransferase): sucB, Q4V64_43350, Q4V64_49075. Alternatively: 2 Reduced ferredoxin + Acetyl-CoA + CO2 + 2 H+ <=> 2 Oxidized ferredoxin + Pyruvate + CoA (R01196, EC 1.2.7.11). Catalysed by 2-oxoglutarate/2-oxoacid ferredoxin oxidoreductase subunit alpha: Q4V64_30905; 2-oxoglutarate/2-oxoacid ferredoxin oxidoreductase subunit beta: Q4V64_30900.
(4) Enzyme N6-(dihydrolipoyl)lysine <=> Enzyme N6-(lipoyl)lysine. Reaction R07618 (lpdA), as in step 6 of module M00009.

Further reactions:
* Oxaloacetate => Phosphoenolpyruvate. GTP + Oxaloacetate <=> GDP + Phosphoenolpyruvate + CO2 (R00431, EC 4.1.1.32). Catalysed by phosphoenolpyruvate carboxykinase (GTP): Q4V64_33220.
* Oxaloacetate => Phosphoenolpyruvate. ITP + Oxaloacetate <=> IDP + Phosphoenolpyruvate + CO2 (R00726, EC 4.1.1.32). Catalysed by phosphoenolpyruvate carboxykinase (GTP): Q4V64_33220.

Modules complete in this genome:
* Citrate cycle, first carbon oxidation, oxaloacetate => 2-oxoglutarate (M00010)
* Citrate cycle, second carbon oxidation, 2-oxoglutarate => oxaloacetate (M00011)
* Gluconeogenesis, oxaloacetate => fructose-6P (M00003)
* Citrate cycle (TCA cycle, Krebs cycle) (M00009)
* Pyruvate oxidation, pyruvate => acetyl-CoA (M00307)
